EMBL GEMs Solemya velum gill symbiont WH: Glycolysis / Gluconeogenesis
Organism: Solemya velum gill symbiont WH
19 reactions and 22 genes.
The model file names no subsystems; reactions are grouped by the subsystem or pathway that their identifiers have in BiGG, VMH, KEGG or MetaCyc, so a group may be only a fragment of its pathway.

1. Enolase, EC 4.2.1.11
   D-Glycerate 2-phosphate ⇌ H2O + Phosphoenolpyruvate  (cytosol)
   Genes: eno

2. Pyruvate kinase, EC 2.7.1.40
   ADP + H+ + Phosphoenolpyruvate → ATP + Pyruvate  (cytosol)
   Genes: WP_043115552.1 or fabF or WP_043117053.1

3. Pyruvate-ferredoxin oxidoreductase, EC 1.2.7.1, 1.2.7.11
   CoA + Pyruvate + 2 Oxidized ferredoxin → Acetyl-CoA + CO2 + H+ + 2 Reduced ferredoxin  (cytosol)
   Genes: WP_043117862.1

4. Phosphoenolpyruvate synthase, EC 2.7.9.2
   ATP + H2O + Pyruvate → AMP + 2 H+ + Phosphoenolpyruvate + Phosphate  (cytosol)
   Genes: WP_043115167.1

5. Fructose-bisphosphate aldolase, EC 4.1.2.13
   D-Fructose 1,6-bisphosphate ⇌ Dihydroxyacetone phosphate + Glyceraldehyde 3-phosphate  (cytosol)
   Genes: fba

6. Triose-phosphate isomerase, EC 5.3.1.1
   Dihydroxyacetone phosphate ⇌ Glyceraldehyde 3-phosphate  (cytosol)
   Genes: WP_043115600.1

7. Glyceraldehyde-3-phosphate dehydrogenase, EC 1.2.1.59
   Glyceraldehyde 3-phosphate + NAD+ + Phosphate ⇌ 3-Phospho-D-glyceroyl phosphate + H+ + NADH  (cytosol)
   Genes: gap or WP_043118163.1

8. Glyceraldehyde-3-phosphate dehydrogenase (NAD(P)+) (phosphorylating), EC 1.2.1.59
   3-Phospho-D-glyceroyl phosphate + H+ + NADPH → Glyceraldehyde 3-phosphate + NADP+ + Phosphate  (cytosol)
   Genes: WP_043118163.1

9. Phosphoglycerate kinase, EC 2.7.2.3
   3-Phospho-D-glycerate + ATP ⇌ 3-Phospho-D-glyceroyl phosphate + ADP  (cytosol)
   Genes: WP_043117055.1

10. Fructose-bisphosphatase, EC 3.1.3.11
   D-Fructose 1,6-bisphosphate + H2O → D-Fructose 6-phosphate + Phosphate  (cytosol)
   Genes: BOW06_RS06735

11. Glucose 6 phosphate isomerase, EC 5.3.1.9
   Beta D glucose 6 phosphate ⇌ D-Fructose 6-phosphate  (cytosol)
   Genes: pgi

12. Glucose-6-phosphate isomerase, EC 5.3.1.9
   D-Glucose 6-phosphate ⇌ D-Fructose 6-phosphate  (cytosol)
   Genes: pgi

13. Hexokinase (D-glucose:ATP), EC 2.7.1.2
   ATP + D-Glucose → ADP + D-Glucose 6-phosphate + H+  (cytosol)
   Genes: BOW06_RS06490

14. Phosphoglycerate mutase, EC 5.4.2.12
   D-Glycerate 2-phosphate ⇌ 3-Phospho-D-glycerate  (cytosol)
   Genes: gpmI or BOW06_RS00905

15. 1,4-alpha-glucan branching enzyme (glycogen -> bglycogen), EC 2.4.1.18
   Glycogen → Branching glycogen  (cytosol)
   Genes: WP_043117559.1

16. Glycogen phosphorylase, EC 2.4.1.1
   Branching glycogen + Phosphate → D-Glucose 1-phosphate  (cytosol)
   Genes: WP_080749006.1

17. Glucose-1-phosphate adenylyltransferase, EC 2.7.7.27
   ATP + D-Glucose 1-phosphate + H+ → ADPglucose + Diphosphate  (cytosol)
   Genes: WP_043117113.1 or glgC

18. Glycogen synthase (ADPGlc), EC 2.4.1.21
   ADPglucose → ADP + Glycogen + H+  (cytosol)
   Genes: glgA

19. Glycogen phosphorylase
   Glycogen + Phosphate → D-Glucose 1-phosphate  (cytosol)
   Genes: WP_043117559.1 or BOW06_RS06520 or WP_080749006.1

Genes: eno, fba, BOW06_RS06735, pgi, gap, WP_043118163.1, WP_043117559.1, BOW06_RS06520, WP_080749006.1, glgA, WP_043117113.1, glgC, BOW06_RS06490, WP_043117055.1, gpmI, BOW06_RS00905, WP_043117862.1, WP_043115167.1, WP_043115552.1, fabF, WP_043117053.1, WP_043115600.1